A KEGG organism pathway
Organism: Shewanella vesiculosa (Prokaryotes > Bacteria > other Gammaproteobacteria > Shewanella)
Derived from the reference map by orthology, which does not show that the pathway is active here.
Only part of this genome's gene assignments is listed here.

[Genes]
* pnp (KDH10_001975): polyribonucleotide nucleotidyltransferase [K00962; EC 2.7.7.8]
* ruvC (KDH10_001182): crossover junction endodeoxyribonuclease RuvC [K01159; EC 3.1.21.10]
* dnaB (KDH10_003699): replicative DNA helicase [K02314; EC 5.6.2.3]
* polA (KDH10_003173): DNA polymerase I [K02335; EC 2.7.7.7]
* dnaN (KDH10_003049): DNA polymerase III subunit beta [K02338; EC 2.7.7.7]
* KDH10_002100: DNA polymerase III subunit chi [K02339; EC 2.7.7.7]
* holA (KDH10_003911): DNA polymerase III subunit delta [K02340; EC 2.7.7.7]
* holB (KDH10_000699): DNA polymerase III subunit delta' [K02341; EC 2.7.7.7]
* KDH10_000792: 3'-5' exonuclease [K02342; EC 2.7.7.7]
* dnaQ (KDH10_001206): DNA polymerase III subunit epsilon [K02342; EC 2.7.7.7]
* KDH10_001351: 3'-5' exonuclease [K02342; EC 2.7.7.7]
* dnaX (KDH10_001365): DNA polymerase III subunit gamma\/tau [K02343; EC 2.7.7.7]
* priB (KDH10_003695): primosomal replication protein N [K02686]
* KDH10_003442: single-stranded DNA-binding protein [K03111]
* sbcD (KDH10_001423): exonuclease subunit SbcD [K03547]
* ruvA (KDH10_001181): Holliday junction branch migration protein RuvA [K03550]
* ruvB (KDH10_001180): Holliday junction branch migration DNA helicase RuvB [K03551; EC 5.6.2.4]
* recA (KDH10_001914): recombinase RecA [K03553]
* KDH10_002812: RecX family transcriptional regulator [K03565]
* recD (KDH10_000417): exodeoxyribonuclease V subunit alpha [K03581; EC 3.1.11.5]
* KDH10_000418: UvrD-helicase domain-containing protein [K03582; EC 3.1.11.5]
* recN (KDH10_001932): DNA repair protein RecN [K03631]
* KDH10_000891: RecQ family ATP-dependent DNA helicase [K03654; EC 5.6.2.4]
* recQ (KDH10_003327): DNA helicase RecQ [K03654; EC 5.6.2.4]
* recG (KDH10_002677): ATP-dependent DNA helicase RecG [K03655; EC 5.6.2.4]
* KDH10_000334: primosomal replication protein [K04067]
* recR (KDH10_001363): recombination protein RecR [K06187]
* recJ (KDH10_003880): single-stranded-DNA-specific exonuclease RecJ [K07462; EC 3.1.-.-]

Name of this pathway: Homologous recombination - Shewanella vesiculosa
KEGG pathway svm03440
Class: Genetic Information Processing > Replication and repair
